Valine, leucine and isoleucine degradation in Patulibacter medicamentivorans I11
Subsystem of EMBL GEMs Patulibacter medicamentivorans I11, a genome-scale metabolic model of Patulibacter medicamentivorans I11. It holds 5 reactions and 4 genes.
The model file names no subsystems; reactions are grouped by the subsystem or pathway that their identifiers have in BiGG, VMH, KEGG or MetaCyc, so a group may be only a fragment of its pathway.

1. 3-hydroxyacyl-CoA dehydratase (3-hydroxyisobutyryl-CoA) (mitochondria), EC 4.2.1.17
   H2O + 2-Methylprop-2-enoyl-CoA -> (S)-3-Hydroxyisobutyryl-CoA  (cytosol)

2. 2 Methylprop 2 enoyl CoA  2 Methylbut 2 enoyl CoA, EC 4.2.1.17
   H2O + Trans-2-Methylbut-2-enoyl-CoA <-> (S)-3-Hydroxy-2-methylbutyryl-CoA  (cytosol)
   Genes: WP_007573950.1 or WP_007578322.1

3. 3 hydroxyacyl CoA dehydrogenase  2 Methylacetoacetyl CoA, EC 1.1.1.35
   NAD+ + (S)-3-Hydroxy-2-methylbutyryl-CoA <-> H+ + NADH + 2-Methyl-3-acetoacetyl-CoA  (cytosol)

4. 2-Methylacetyl-CoA thiolase, EC 2.3.1.9
   CoA + 2-Methyl-3-acetoacetyl-CoA -> Acetyl-CoA + Propanoyl-CoA  (cytosol)
   Genes: WP_007570869.1 or WP_040600121.1

5. 2-oxoisovalerate dehydrogenase (acylating; 3-methyl-2-oxopentanoate), EC 1.2.1.25
   (S)-3-Methyl-2-oxopentanoate + CoA + NAD+ -> CO2 + NADH + 2-Methylbutanoyl-CoA  (cytosol)

Genes: WP_007573950.1, WP_007578322.1, WP_007570869.1, WP_040600121.1